L-glutamate biosynthesis III

Organism: Zea mays HP301
Source: MaizeGDB_E2P2_HP301 E2P2 pathway table (computationally predicted pathway/genome database)

Reaction steps:
1. ammonium + 2-oxoglutarate + NADPH + H+ <=> L-glutamate + H2O + NADP+ (EC 1.4.1.4; GLUTDEHYD-RXN)
   enzyme: glutamate dehydrogenase (NADP(+)), encoded by Zm00027ab164300

Genes (1): Zm00027ab164300

Identifier: GLUTSYNIII-PWY
Pathway class: L-glutamate Biosynthesis
Linked pathways: 2-oxoglutarate -> TCA cycle; L-glutamate -> L-glutamine biosynthesis I -> L-Ornithine Biosynthesis -> L-arginine Biosynthesis -> L-proline biosynthesis I
Evidence in the reference record: experimental

Summary (from the reference record of this pathway):
This Pathway in Bacteria:

Escherichia coli K-12 can synthesize glutamate from ammonia in two pathways. In addition, if complex sources of nitrogen are available, other pathways (see below) become active and take over glutamate synthesis.

The pathway shown here synthesizes L-glutamate directly from ammonia, 2-oxoglutarate, and NADPH. The other is a cyclic pathway, which consists of two steps and requires ATP, and is described at ammonia assimilation cycle III).

Unlike the cyclic pathway, the pathway shown here does not require ATP to drive the reaction. The Km for ammonia of this reaction is much higher than that of the ATP-driven cyclic pathway.

Expression of the two ammonia-to-glutamate pathways is regulated so that they operate under different environmental circumstances. The ATP-independent pathway functions when ammonia is abundant; the ATP-driven pathway functions when concentrations of ammonia are low. The ATP-independent pathway offers significant energy savings over the ATP-driven pathway, as the latter uses over 10 percent of the cell's total expenditure of ATP when it is active [PMID 11807064].

If complex sources of nitrogen are available, glutamate can be synthesized from arginine ( L-arginine degradation II (AST pathway)) or proline ( L-proline degradation) or from α-ketoglutarate by transamination of the amino group from arginine or aspartate.

The complexity of glutamate biosynthesis reflects the quantitatively central role that the amino acid plays in the metabolism of Escherichia coli. It is a major constituent of E. coli's proteins and because it is a major nitrogen donor for other biosyntheses, about 80% of the cell's nitrogen flows through glutamate when Escherichia coli is growing on a medium containing ammonia as the total source of nitrogen.

This Pathway in Yeast:

Like Escherichia coli K-12 yeast cells contain 2 pathways for the synthesis of glutamate. One of the pathways, shown here, is mediated by two isoforms of glutamate dehydrogenase, encoded by GDH1 and GDH3 [PMID 2989290, 9287019] (this pathway), while the second pathway is driven by the combined activities of glutamine synthetase and glutamate synthase, encoded by GLN1 and GLT1, respectively [PMID 2570348, 8923741] (see ammonia assimilation cycle III).

Studies of GDH1 and GDH3 regulation indicate that the cell uses these isoforms under different growth conditions [PMID 11562373]. Expression of GDH3 is induced by ethanol and repressed by glucose, whereas GDH1 expression is high in either carbon source. Gdh1p uses α-ketoglutarate at a higher rate than Gdh3p. Thus, under fermentative growth conditions, Gdh1p drives glutamate biosynthesis, whereas in nonfermentable or limiting carbon sources, Gdh3p is the key isoform involved in balancing distribution of α-ketoglutarate to glutamate biosynthesis and energy metabolism.
